A KEGG organism pathway
Organism: Shewanella seohaensis (Prokaryotes > Bacteria > other Gammaproteobacteria > Shewanella)
Derived from the reference map by orthology, which does not show that the pathway is active here.

Reactions
* L-Glutamate => L-Glutamyl 5-phosphate. ATP + L-Glutamate <=> ADP + L-Glutamyl 5-phosphate (R00239, EC 2.7.2.11). Catalysed by glutamate 5-kinase: proB (N7V09_18585), proB (N7V09_03025).
* L-Glutamyl 5-phosphate => L-Glutamate 5-semialdehyde. L-Glutamate 5-semialdehyde + Orthophosphate + NADP+ <=> L-Glutamyl 5-phosphate + NADPH + H+ (R03313, EC 1.2.1.41). Catalysed by glutamate-5-semialdehyde dehydrogenase: N7V09_03020, N7V09_18580.

The pathway described above: Carbapenem biosynthesis - Shewanella seohaensis
KEGG pathway sseh00332
Class: Metabolism > Biosynthesis of other secondary metabolites

Carbapenems are broad-spectrum beta-lactam antibiotics, which are often considered as the antibiotics of last resort. A naturally occurring carbapenem, thienamycin, was first discovered in Streptomyces cattleya. This diagram shows how a simple carbapenem, carbapenem-3-carboxylate, is synthesized from malonyl-CoA and pyrroline-5-carboxylate. For structurally complex carbapenems, such as thienamycin, olivanic acid, epi-thienamycin and carbapenems of the OA-6129 group, uncertainty remains about the mechanism and timing for the inversion of the C-5 carbapenam bridgehead, the desaturation of the C-2/C-3 bond and the attachment of the C-2 and C-6 side chains.
